Pathway: Valine, leucine and isoleucine biosynthesis - Klebsiella aerogenes KCTC 2190
KEGG pathway eae00290
Organism: Klebsiella aerogenes KCTC 2190 (Prokaryotes > Bacteria > Enterobacteria > Klebsiella)
Derived from the reference map by orthology, which does not show that the pathway is active here.
Class: Metabolism > Amino acid metabolism

Valine/isoleucine biosynthesis, pyruvate => valine / 2-oxobutanoate => isoleucine (module M00019, complete in this genome)
Step 1: Pyruvate => (S)-2-Acetolactate. (S)-2-Acetolactate + CO2 <=> 2 Pyruvate (R00226, EC 2.2.1.6). Catalysed by acetolactate synthase I/II/III large subunit: EAE_01745, EAE_02990, EAE_06890, EAE_07710, EAE_11200, EAE_17495; acetolactate synthase I/III small subunit: EAE_06885, ilvH (EAE_11205); acetolactate synthase II small subunit: ilvM (EAE_07715).
Step 2: (S)-2-Acetolactate <=> 3-Hydroxy-3-methyl-2-oxobutanoic acid (R05071, EC 1.1.1.86). Catalysed by ketol-acid reductoisomerase: EAE_07740.
Step 3: 3-Hydroxy-3-methyl-2-oxobutanoic acid <=> (R)-2,3-Dihydroxy-3-methylbutanoate. (R)-2,3-Dihydroxy-3-methylbutanoate + NADP+ <=> 3-Hydroxy-3-methyl-2-oxobutanoic acid + NADPH + H+ (R04440, EC 1.1.1.86). Catalysed by ketol-acid reductoisomerase: EAE_07740.
Alternative to steps 2-3: (S)-2-Acetolactate => (R)-2,3-Dihydroxy-3-methylbutanoate. (R)-2,3-Dihydroxy-3-methylbutanoate + NADP+ <=> (S)-2-Acetolactate + NADPH + H+ (R04439, EC 1.1.1.86). Catalysed by ketol-acid reductoisomerase: EAE_07740.
Step 4: (R)-2,3-Dihydroxy-3-methylbutanoate => 3-Methyl-2-oxobutanoic acid. (R)-2,3-Dihydroxy-3-methylbutanoate <=> 3-Methyl-2-oxobutanoic acid + H2O (R04441, EC 4.2.1.9). Catalysed by dihydroxy-acid dehydratase: EAE_07725.
Step 5: 3-Methyl-2-oxobutanoic acid => L-Valine. L-Valine + 2-Oxoglutarate <=> 3-Methyl-2-oxobutanoic acid + L-Glutamate (R01214, EC 2.6.1.42). Catalysed by branched-chain amino acid aminotransferase: EAE_07720.
Step 6: New starting compound: 2-Oxobutanoate => (S)-2-Aceto-2-hydroxybutanoate. Pyruvate + 2-Oxobutanoate <=> (S)-2-Aceto-2-hydroxybutanoate + CO2 (R08648, EC 2.2.1.6). Catalysed by acetolactate synthase I/II/III large subunit: EAE_01745, EAE_02990, EAE_06890, EAE_07710, EAE_11200, EAE_17495; acetolactate synthase I/III small subunit: EAE_06885, ilvH; acetolactate synthase II small subunit: ilvM.
Step 7: (S)-2-Aceto-2-hydroxybutanoate <=> (R)-3-Hydroxy-3-methyl-2-oxopentanoate (R05069, EC 1.1.1.86). Catalysed by ketol-acid reductoisomerase: EAE_07740.
Step 8: (R)-3-Hydroxy-3-methyl-2-oxopentanoate <=> (R)-2,3-Dihydroxy-3-methylpentanoate. (R)-2,3-Dihydroxy-3-methylpentanoate + NADP+ <=> (R)-3-Hydroxy-3-methyl-2-oxopentanoate + NADPH + H+ (R05068, EC 1.1.1.86). Catalysed by ketol-acid reductoisomerase: EAE_07740.
Step 9: (R)-2,3-Dihydroxy-3-methylpentanoate => (S)-3-Methyl-2-oxopentanoic acid. (R)-2,3-Dihydroxy-3-methylpentanoate <=> (S)-3-Methyl-2-oxopentanoic acid + H2O (R05070, EC 4.2.1.9). Catalysed by dihydroxy-acid dehydratase: EAE_07725.
Step 10: (S)-3-Methyl-2-oxopentanoic acid => L-Isoleucine. L-Isoleucine + 2-Oxoglutarate <=> (S)-3-Methyl-2-oxopentanoic acid + L-Glutamate (R02199, EC 2.6.1.42). Catalysed by branched-chain amino acid aminotransferase: EAE_07720.

Leucine biosynthesis, 2-oxoisovalerate => 2-oxoisocaproate (module M00432, complete in this genome)
Step 1: 3-Methyl-2-oxobutanoic acid + Acetyl-CoA => alpha-Isopropylmalate. alpha-Isopropylmalate + CoA <=> Acetyl-CoA + 3-Methyl-2-oxobutanoic acid + H2O (R01213, EC 2.3.3.13). Catalysed by 2-isopropylmalate synthase: EAE_01465, EAE_11185.
Step 2: alpha-Isopropylmalate <=> (2R,3S)-3-Isopropylmalate. alpha-Isopropylmalate <=> 2-Isopropylmaleate + H2O (R03968, EC 4.2.1.33). Catalysed by 3-isopropylmalate/(R)-2-methylmalate dehydratase large subunit: EAE_11175; 3-isopropylmalate/(R)-2-methylmalate dehydratase small subunit: leuD (EAE_11170). Then: (2R,3S)-3-Isopropylmalate <=> 2-Isopropylmaleate + H2O (R04001, EC 4.2.1.33). Catalysed by 3-isopropylmalate/(R)-2-methylmalate dehydratase large subunit: EAE_11175; 3-isopropylmalate/(R)-2-methylmalate dehydratase small subunit: leuD.
Step 3: (2R,3S)-3-Isopropylmalate => 4-Methyl-2-oxopentanoate. (2R,3S)-3-Isopropylmalate + NAD+ <=> (2S)-2-Isopropyl-3-oxosuccinate + NADH + H+ (R04426, EC 1.1.1.85). Catalysed by 3-isopropylmalate dehydrogenase: EAE_11180. Then: 4-Methyl-2-oxopentanoate + CO2 <=> (2S)-2-Isopropyl-3-oxosuccinate (R01652). Non-enzymatic.

Isoleucine biosynthesis, pyruvate => 2-oxobutanoate (module M00535, partly present)
Step 1: Pyruvate => (R)-2-Methylmalate. Reaction R07399. No gene is listed for this step.
Step 2: (R)-2-Methylmalate => 2-Methylmaleate. (R)-2-Methylmalate <=> 2-Methylmaleate + H2O (R03896, EC 4.2.1.35). Catalysed by 3-isopropylmalate/(R)-2-methylmalate dehydratase large subunit: EAE_11175; 3-isopropylmalate/(R)-2-methylmalate dehydratase small subunit: leuD.
Step 3: 2-Methylmaleate => D-erythro-3-Methylmalate. 2-Methylmaleate + H2O <=> D-erythro-3-Methylmalate (R03898, EC 4.2.1.35). Catalysed by 3-isopropylmalate/(R)-2-methylmalate dehydratase large subunit: EAE_11175; 3-isopropylmalate/(R)-2-methylmalate dehydratase small subunit: leuD.
Step 4: D-erythro-3-Methylmalate => 2-Oxobutanoate. 2-Oxobutanoate + CO2 + NADH + H+ <=> D-erythro-3-Methylmalate + NAD+ (R00994, EC 1.1.1.85). Catalysed by 3-isopropylmalate dehydrogenase: EAE_11180.

Further reactions
L-Threonine => 2-Oxobutanoate. L-Threonine <=> 2-Oxobutanoate + Ammonia (R00996, EC 4.3.1.19). Catalysed by threonine dehydratase: EAE_07730, EAE_22050.
3-Methyl-2-oxobutanoic acid <=> L-Valine. L-Valine + Pyruvate <=> 3-Methyl-2-oxobutanoic acid + L-Alanine (R01215, EC 2.6.1.66). Catalysed by valine--pyruvate aminotransferase: avtA (EAE_06160); alanine-synthesizing transaminase: EAE_24440.
L-Leucine <=> 4-Methyl-2-oxopentanoate. L-Leucine + 2-Oxoglutarate <=> 4-Methyl-2-oxopentanoate + L-Glutamate (R01090, EC 2.6.1.42). Catalysed by branched-chain amino acid aminotransferase: EAE_07720.

Modules complete in this genome
Valine/isoleucine biosynthesis, pyruvate => valine / 2-oxobutanoate => isoleucine (M00019)
Isoleucine biosynthesis, threonine => 2-oxobutanoate => isoleucine (M00570)
Leucine biosynthesis, 2-oxoisovalerate => 2-oxoisocaproate (M00432)
